Pathway: D-Amino acid metabolism - Photobacterium piscicola
KEGG pathway ppil00470
Organism: Photobacterium piscicola (Prokaryotes > Bacteria > other Gammaproteobacteria > Photobacterium)
The steps and any description are KEGG's general ones. This genome's genes are matched to them by orthology.
Only part of this genome's gene assignments is listed here.
Class: Metabolism > Metabolism of other amino acids

Reactions:
* L-Alanine <=> D-Alanine (R00401, EC 5.1.1.1). Catalysed by alanine racemase: alr (ACJZU6_00185).
* D-Glutamine => D-Glutamate. D-Glutamine + H2O <=> D-Glutamate + Ammonia (R01579, EC 3.5.1.2). Catalysed by glutaminase: glsB (ACJZU6_03905), glsA (ACJZU6_04560).
* D-Glutamate => UDP-N-acetylmuramoyl-L-alanyl-D-glutamate. ATP + UDP-N-acetylmuramoyl-L-alanine + D-Glutamate <=> ADP + Orthophosphate + UDP-N-acetylmuramoyl-L-alanyl-D-glutamate (R02783, EC 6.3.2.9). Catalysed by UDP-N-acetylmuramoylalanine--D-glutamate ligase: murD (ACJZU6_03550).
* L-Glutamate <=> D-Glutamate (R00260, EC 5.1.1.3). Catalysed by glutamate racemase: murI (ACJZU6_00900).
* LL-2,6-Diaminoheptanedioate <=> meso-2,6-Diaminoheptanedioate (R02735, EC 5.1.1.7). Catalysed by diaminopimelate epimerase: dapF (ACJZU6_01180).
* meso-2,6-Diaminoheptanedioate => L-Lysine. meso-2,6-Diaminoheptanedioate <=> L-Lysine + CO2 (R00451, EC 4.1.1.20). Catalysed by diaminopimelate decarboxylase: lysA (ACJZU6_01185).
